One subsystem of KBase model GCF_000242935.2, a genome-scale metabolic model of Opitutaceae bacterium TAV5: 7 reactions and 11 genes.
The model file names no subsystems; reactions are grouped by the subsystem or pathway that their identifiers have in BiGG, VMH, KEGG or MetaCyc, so a group may be only a fragment of its pathway.

1. nitric-oxide:oxidized azurin oxidoreductase, EC 1.7.2.1
   H2O + NO + Oxidized azurin <-> 2 H+ + Nitrite + Reduced azurin  (cytosol)
   Genes: OPIT5_RS21720
   KEGG R00785

2. Ammonia:ferredoxin oxidoreductase, EC 1.7.7.1
   2 H2O + NH3 + 6 Oxidizedferredoxin <-> 8 H+ + Nitrite + 6 Reducedferredoxin  (cytosol)
   Genes: OPIT5_RS21345
   KEGG R00790

3. ammonia:ferricytochrome-c oxidoreductase, EC 1.7.2.2
   2 H2O + NH3 + 6 Cytochrome c3+ <-> 8 H+ + Nitrite + 6 Cytochrome c2+  (cytosol)
   Genes: OPIT5_RS21680
   KEGG R05712

4. reduced ferredoxin:dinitrogen oxidoreductase (ATP-hydrolysing), EC 1.18.6.1
   16 H2O + 16 ATP + N2 + 8 Reducedferredoxin <-> 16 ADP + 16 Phosphate + 2 NH3 + 6 H+ + 8 Oxidizedferredoxin + H2  (cytosol)
   Genes: OPIT5_RS01300 or OPIT5_RS00980 or (OPIT5_RS00970 and OPIT5_RS01290) or OPIT5_RS01295 or OPIT5_RS01305
   KEGG R05185

5. carbonate hydro-lyase (carbon-dioxide-forming), EC 4.2.1.1
   H+ + H2CO3 <-> H2O + CO2  (cytosol)
   Genes: OPIT5_RS19345
   KEGG R00132

6. Cyanate C-N-lyase, EC 4.2.1.104
   H+ + H2CO3 + Cyanate <-> CO2 + Carbamate  (cytosol)
   Genes: OPIT5_RS02195
   KEGG R03546

7. carbamate hydro-lyase, EC 3.5.1.110, 4.2.1.104
   2 H+ + Carbamate <-> CO2 + NH3  (cytosol)
   Genes: OPIT5_RS02195
   KEGG R07316

Subsystem: Nitrogen metabolism